CDP-diacylglycerol biosynthesis in Moraxella pluranimalium

Class: Phospholipid metabolism. Proteins placed by automatic annotation (unreviewed entries).

Sub-pathway: CDP-diacylglycerol from sn-glycerol 3-phosphate
Step 1 of 3: glycerol-3-phosphate 1-O-acyltransferase (EC 2.3.1.15). Genes: B0680_07865 (A0A1T0CLT6)
  sn-glycerol 3-phosphate + an acyl-CoA = a 1-acyl-sn-glycero-3-phosphate + CoA [RHEA:15325]
Step 3 of 3: phosphatidate cytidylyltransferase (EC 2.7.7.41). Genes: B0680_02595 (A0A1T0CTQ4)
  a 1,2-diacyl-sn-glycero-3-phosphate + CTP + H(+) = a CDP-1,2-diacyl-sn-glycerol + diphosphate [RHEA:16229]
